D-galactose detoxification

Organism: Aquilegia coerulea
Source: AcoeruleaCyc enzyme list, placed on PMN pathways by enzyme name (computationally predicted pathway/genome database)

Steps:
1. α-D-galactopyranose + ATP => H+ + α-D-galactose 1-phosphate + ADP (EC 2.7.1.6; GALACTOKIN-RXN)
   enzyme: galactokinase, encoded by Aqcoe2G268300, Aqcoe6G103700
2. H+ + α-D-galactose 1-phosphate + UTP => UDP-α-D-galactose + diphosphate (EC 2.7.7.10, 2.7.7.64; UTPHEXPURIDYLYLTRANS-RXN)
   enzyme: UDP-galactose pyrophosphorylase, encoded by Aqcoe6G030800, Aqcoe1G060100
3. UDP-α-D-galactose <=> UDP-α-D-glucose (EC 5.1.3.2; UDPGLUCEPIM-RXN)
   enzyme: UDP-glucose 4-epimerase, encoded by Aqcoe5G424500, Aqcoe5G215200, Aqcoe2G268300, Aqcoe6G103700

Genes (6): Aqcoe2G268300, Aqcoe6G103700, Aqcoe6G030800, Aqcoe1G060100, Aqcoe5G424500, Aqcoe5G215200

Identifier: PWY-3821
Synonyms: UDP-D-galatose biosynthesis (from D-galactose)
Pathway class: Detoxification
Linked pathways: UDP-α-D-glucose -> UDP-α-D-xylose biosynthesis -> sucrose biosynthesis I (from photosynthesis)
Evidence in the reference record: computational

Summary (from the reference record of this pathway):
Even at low concentrations, free galactose and its derivatives are toxic to plants. This has been shown to be due to the inhibition of incorporation of glucose into cellulose, which in turns results in an inhibition of elongation of growth. However the molecular basis galactose toxicity is unclear. Feeding inhibitory concentrations of external galactose to intact roots is linked to an increase in galactose-1-phosphate but a decrease of UDP-galactose. It was shown that galactose-1-phosphate can act as a competitive inhibitor of UTP:glucose-1-phosphate uridyl transferase thereby inhibiting the formation of UDP-glucose, a precursor of cellulose biosynthesis (note that it was subsequently argued that the concentration of galactose-1-phosphate used in the experiment is unlikely to be physiological [PMID 9225860]. Other studies using galactose-resistant cell lines offered UDP-galactose as the main toxic metabolite (resistant lines were characterized by increased levels of UDP-galactose-4-epimerase). Irrespective of the exact mode of toxicity, plants must exercise a tight control over the levels of free galactose and its phosphorylated derivatives. Although galactose degradation is often understood to occur via the transfer of the UDP moiety of UDP-glucose to galactose-1-phosphate to form UDP-galactose (Leloir pathway, see galactose degradation I (Leloir pathway)), the degradation of galactose has also been shown in plants to occur via the conversion of galactose-1-phosphate to UDP-galactose by an uridyltransferase using UTP as uridine diphosphate source. The uridylation of galactose-1-phosphate is followed by the epimerization of UDP-galactose into UDP-glucose which is thought to play a central role as 'branch point' metabolite (formation of glucose-1-phosphate for energy needs, synthesis of transportable sucrose, or cell-wall synthesis in developing seedlings).
